Exchange and demand reactions in Pseudorhodobacter antarcticus KCTC 23700
Subsystem of EMBL GEMs Pseudorhodobacter antarcticus KCTC 23700, a genome-scale metabolic model of Pseudorhodobacter antarcticus KCTC 23700. It holds 157 reactions.

Boundary reactions, extracellular space, both ways: D-Glucose; H2O; 2',3'-Cyclic AMP; 2',3'-Cyclic CMP; 2',3'-Cyclic GMP; 2',3'-Cyclic UMP; 2-Dehydro-D-gluconate; H+; 2-Phosphoglycolate; L-Leucine; 3'-AMP; 3'-cmp; 3'-GMP; 3 Hydroxyphenylacetic acid; 3-Methylbutanoic acid; 3'-UMP; 4-Hydroxybenzaldehyde; 4-Hydroxybenzoate; L-Alanine; Chloride; Dextrin; L-Arabinose; Acetaldehyde; Acetate; Phosphate; Ammonium; L-Asparagine; D-Alanine; L-Glutamine; Glycine; L-Threonine; L-Arginine; Maltose; N-Acetyl-D-glucosamine(anhydrous)N-Acetylmuramic acid; D Arabinose; Fe3+; L-Lysine; Ornithine; L-Aspartate; Arsenite; Arsenate; Potassium; L-Proline; Methanol; Butanesulfonate; Butyrate (n-C4:0); Benzaldehyde; Benzoate; Calcium; 1,5-Diaminopentane; Choline sulfate; Magnesium; Mn2+; Co2+; Zinc; Succinate; Formate; Oxalate; CO2; Coenzyme A; Cu2+; Cu+; O2; L-Glutamate; Decanoate (n-C10:0); Dihydroxyacetone; D-Lactate; Deoxyribose; D-Serine; Phosphoethanolamine KDO(2)-lipid (A); Ethanolamine; Ethanesulfonate; Ethanol; H2; Fe2+; Enterochelin; Fe-enterobactin; D-Fructose; Sn-Glycero-3-phosphocholine; Glycerophosphoglycerol; Sn-Glycero-3-phospho-1-inositol; Glycerophosphoserine; D-Galactose; Beta D-Galactose; L-Galactonate; D-Galactonate; D Galactarate; D-Galactarate; Reduced glutathione; D-Glucuronate; Glycerol 3-phosphate; Glycine betaine; Glycerol 2-phosphate; Glycerol; Oxidized glutathione; Hydrogen peroxide; Guanine; Hydrogen sulfide; Hexanesulfonate; L-Histidine; 4-Hydroxyphenylacetate; Hypoxanthine; Taurine; Isobutyrate; Indole 3 acetaldehyde; L-Isoleucine; Myo-Inositol; Isethionic acid; KDO(2)-lipid IV(A); Lactose; D-Malate; Maltoheptaose; D-Mannose 6-phosphate; Melibiose; L-Methionine; Molybdate; Methanesulfonate; NMN; Nitrite; Nitrate; Undecaprenyl diphosphate galactose-rhamnose-mannose-abequose-acetyl; Octanoate (n-C8:0); Phthiocerol dimycocerosate A (Mtb); (R)-Pantothenate; Propionate (n-C3:0); L-Prolinylglycine; Putrescine; Pyridoxine; Pyruvate; Sulfate; Urate; L-Valine; Raffinose; Spermidine; Urea; D-Ribose; Salmochelin-S4-Fe-III; Salmochelin-S4; Sulfite; Sulfur; Sucrose; Sulfoacetate; L-tartrate; Thiamin; Toluene; Trehalose; Thiosulfate; Vanillate; Xanthine; D-Xylose.

Boundary reactions, cytosol, leaves the system: 2-Octaprenyl-6-hydroxyphenol; 5'-deoxyribose; Aminoacetaldehyde; Bis-molybdopterin guanine dinucleotide; Heme O; Lipoate (protein bound); Siroheme.